# SPINK1
Organism: Callithrix jacchus

Receptors in cell-cell communication lists:
1. EGFR: listed by ConnectomeDB2025; inferred from the human pair; PMID 21368222